Organism: Sorghum bicolor
Source: MapMan bin assignment (PLAZA 5.0)

Xyloglucan (46):
LOC8080398, LOC8057612, Sobic.010G082201, LOC8058637, LOC8083994, LOC8059509, LOC8067927, LOC8070761, LOC8061004, LOC8075196, LOC8079257, LOC8085492, LOC8084307, Sobic.002G019200, LOC8056186, LOC8059883, LOC8060282, LOC8067497, LOC8062862, LOC8060417, LOC8075197, LOC8060393, LOC8081784, LOC8084015, LOC8060376,
LOC8073357, LOC8075195, LOC8080016, LOC8077428, LOC8074887, LOC8058370, LOC8079884, LOC8083961, LOC8065384, LOC8080017, LOC8075193, LOC8075110, LOC8075192, LOC8057436, LOC8083219, LOC8084292, LOC8059105, LOC8083993, LOC8065545, LOC8080018, LOC8062846

Xylan (61):
- LOC8054176 (probable galacturonosyltransferase-like 1)
- LOC8054659 (probable glucuronosyltransferase Os10g0205300)
- LOC8055488 (protein trichome birefringence-like 34)
- LOC8055489 (protein trichome birefringence-like 34)
- LOC8055493 (protein trichome birefringence-like 34)
- LOC8056044 (probable galacturonosyltransferase-like 3)
- LOC8056077 (anti-sigma-I factor RsgI6)
- LOC8056729 (endo-1,4-beta-xylanase A)
- LOC8056801 (probable glucuronosyltransferase Os02g0520750)
- LOC8056947 (probable glucuronosyltransferase Os04g0103100)
- LOC8057064 (protein trichome birefringence-like 33)
- LOC8057065 (protein trichome birefringence-like 34)
- LOC8057382 (protein trichome birefringence-like 33)
- LOC8057657 (UDP-glucuronate:xylan alpha-glucuronosyltransferase 2)
- LOC8057747 (protein trichome birefringence-like 28)
- LOC8058929 (UDP-glucuronate:xylan alpha-glucuronosyltransferase 1)
- LOC8059387 (probable glucuronosyltransferase Os01g0926600)
- LOC8059388 (probable glucuronosyltransferase Os01g0926700)
- LOC8059512 (probable glucuronosyltransferase Os03g0107900)
- LOC8059759 (uncharacterized LOC8059759)
- LOC8061104 (probable glucuronosyltransferase Os01g0926700)
- LOC8061105 (probable glucuronosyltransferase Os01g0926600)
- LOC8061351 (anti-sigma-I factor RsgI6)
- LOC8061353 (anti-sigma-I factor RsgI6)
- LOC8061497 (probable galacturonosyltransferase-like 9)
- LOC8061851 (probable glucuronosyltransferase Os01g0675500)
- LOC8061888 (protein trichome birefringence-like 28)
- LOC8061893 (protein trichome birefringence-like 33)
- LOC8063129 (UDP-glucuronate:xylan alpha-glucuronosyltransferase 1)
- LOC8063780 (probable glucuronosyltransferase Os06g0687900)
- LOC8064269 (UDP-glucuronate:xylan alpha-glucuronosyltransferase 1)
- LOC8064763 (protein trichome birefringence-like 28)
- LOC8067579 (protein trichome birefringence-like 34)
- LOC8067580 (protein trichome birefringence-like 34)
- LOC8067582 (protein trichome birefringence-like 34)
- LOC8068487 (probable glucuronosyltransferase Os04g0650300)
- LOC8071252 (probable glucuronosyltransferase Os05g0123100)
- LOC8072039 (probable glucuronosyltransferase Os04g0398600)
- LOC8072217 (probable galacturonosyltransferase-like 4)
- LOC8072543 (probable glucuronosyltransferase Os01g0926700)
- LOC8073030 (uncharacterized LOC8073030)
- LOC8073034 (uncharacterized LOC8073034)
- LOC8074584 (probable glucuronosyltransferase Os05g0559600)
- LOC8075130 (probable glucuronosyltransferase Os01g0157700)
- LOC8075735 (probable galacturonosyltransferase-like 9)
- LOC8076627 (protein trichome birefringence-like 28)
- LOC8077132 (putative UDP-glucuronate:xylan alpha-glucuronosyltransferase 3)
- LOC8077779 (uncharacterized LOC8077779)
- LOC8079058 (uncharacterized LOC8079058)
- LOC8079829 (probable glucuronosyltransferase Os01g0926400)
- LOC8081057 (protein REDUCED WALL ACETYLATION 4)
- LOC8081433 (protein trichome birefringence-like 3)
- LOC8082615 (probable galacturonosyltransferase-like 4)
- LOC8083814 (protein REDUCED WALL ACETYLATION 3)
- LOC8084032 (protein trichome birefringence-like 28)
- LOC8084039 (probable glucuronosyltransferase Os03g0287800)
- LOC8084801 (glucuronoxylan 4-O-methyltransferase 1)
- LOC8084991 (protein trichome birefringence-like 28)
- LOC8085184 (uncharacterized LOC8085184)
- LOC8085606 (probable glucuronosyltransferase Os07g0694400)
- Sobic.006G007700

Heteromannan (30):
- LOC8083479 (probable mannan synthase 9)
- LOC8059816 (probable mannan synthase 4)
- LOC8063516 (probable mannan synthase 7)
- LOC8066890 (cellulose synthase-like protein D2)
- LOC8078923 (putative mannan endo-1,4-beta-mannosidase 9)
- LOC8067986 (cellulose synthase-like protein D3)
- LOC8057786 (probable mannan synthase 2)
- LOC8077824 (probable mannan synthase 11)
- LOC8063853 (mannan synthase 1)
- LOC8084147 (putative mannan endo-1,4-beta-mannosidase 5)
- LOC8078241 (mannan endo-1,4-beta-mannosidase 6)
- LOC8071760 (probable glycosyltransferase 7)
- LOC8069637 (probable mixed-linked glucan synthase 6)
- LOC8060141 (mannan endo-1,4-beta-mannosidase 1)
- LOC8066054 (probable glycosyltransferase 6)
- LOC110431056 (protein trichome birefringence-like 24)
- LOC8075565 (mannan endo-1,4-beta-mannosidase 2)
- LOC8055894 (uncharacterized LOC8055894)
- LOC8079693 (mannan endo-1,4-beta-mannosidase 3)
- Sobic.008G184201
- LOC8075712 (probable mannan synthase 6)
- LOC8057882 (probable mannan synthase 3)
- LOC8055755 (protein trichome birefringence-like 26)
- LOC8068819 (cellulose synthase-like protein D4)
- LOC8079457 (glucomannan 4-beta-mannosyltransferase 1)
- LOC8066053 (probable glycosyltransferase 6)
- LOC8073046 (cellulose synthase-like protein D5)
- LOC8067622 (mannan endo-1,4-beta-mannosidase 8)
- LOC8057008 (probable glycosyltransferase 6)
- LOC8055128 (cellulose synthase-like protein D1)

Mixed-linked glucan (11):
LOC8069637, LOC8084114, LOC8077609, LOC8084113, LOC8084112, LOC8081732, LOC8084110, LOC8084109, LOC110436385, LOC8086448, LOC8084111

Arabinogalactan (19):
- LOC8077143 (probable beta-1,3-galactosyltransferase 8)
- LOC8060223 (sialyltransferase-like protein 3)
- LOC8065914 (probable beta-1,3-galactosyltransferase 12)
- LOC8063024 (probable beta-1,3-galactosyltransferase 2)
- LOC8069173 (probable beta-1,3-galactosyltransferase 14)
- LOC8081038 (beta-1,3-galactosyltransferase 7)
- LOC8072881 (beta-glucuronosyltransferase GlcAT14A)
- LOC8061013 (uncharacterized LOC8061013)
- LOC8068925 (beta-1,3-galactosyltransferase 7)
- LOC8070632 (sialyltransferase-like protein 2)
- LOC8066101 (beta-1,6-galactosyltransferase GALT31A)
- LOC8054238 (uncharacterized LOC8054238)
- LOC8083288 (probable beta-1,3-galactosyltransferase 2)
- LOC8062350 (sialyltransferase-like protein 1)
- LOC110433937 (probable beta-1,3-galactosyltransferase 8)
- Sobic.005G038100
- LOC8076104 (probable beta-1,3-galactosyltransferase 2)
- LOC8070630 (sialyltransferase-like protein 2)
- LOC8082964 (beta-arabinofuranosyltransferase RAY1)

MapMan bin: Cell wall organisation > hemicellulose
Identifier: 21.2
Parent bin: Cell wall organisation
Child terms with annotated genes: Cell wall organisation > hemicellulose > xyloglucan (46); Cell wall organisation > hemicellulose > xylan (61); Cell wall organisation > hemicellulose > heteromannan (30); Cell wall organisation > hemicellulose > mixed-linked glucan (11); Cell wall organisation > hemicellulose > arabinogalactan (19)
